Hypericibacter-adhaerens (paromita98/RECONSTRUCTION-OF-GENOME-SCALE-METABOLIC-MODEL): L-valine degradation III (oxidative Stickland reaction)
Organism: Hypericibacter adhaerens
4 reactions and 1 gene.

1. L-Leucine:2-oxoglutarate aminotransferase (rxn00806_c0), EC 2.6.1.42
   2-Oxoglutarate + L-Leucine <=> L-Glutamate + 4MOP  (cytosol)
   Genes: NZ_CP042582_1_1066852_1067685
   KEGG R01090; MetaNetX MNXR96229

2. L-Valine:2-oxoglutarate aminotransferase (rxn00903_c0), EC 2.6.1.42
   2-Oxoglutarate + L-Valine <=> L-Glutamate + 3-Methyl-2-oxobutanoate  (cytosol)
   Genes: NZ_CP042582_1_1066852_1067685
   KEGG R01214; MetaNetX MNXR96230

3. L-Isoleucine:2-oxoglutarate aminotransferase (rxn01575_c0), EC 2.6.1.42
   2-Oxoglutarate + L-Isoleucine <=> L-Glutamate + 3MOP  (cytosol)
   Genes: NZ_CP042582_1_1066852_1067685
   KEGG R02199; MetaNetX MNXR96228

4. 2-oxobutanoate:ferredoxin 2-oxidoreductase (CoA-propionylating) (rxn05940_c0), EC 1.2.7.1, 1.2.7.2
   CoA + 2-Oxobutyrate + 2 Oxidizedferredoxin => H+ + CO2 + Propionyl-CoA + 2 Reducedferredoxin  (cytosol)